L-valine biosynthesis in Halorubrum lacusprofundi ATCC 49239

Class: Amino-acid biosynthesis. Proteins placed by automatic annotation (unreviewed entries).

Sub-pathway: L-valine from pyruvate
Step 1 of 4: acetolactate synthase (EC 2.2.1.6). Genes: Hlac_0875 (B9LUZ6)
  2 pyruvate + H(+) = (2S)-2-acetolactate + CO2 [RHEA:25249]
Step 2 of 4: ketol-acid reductoisomerase (NADP(+)) (EC 1.1.1.86); ketol-acid reductoisomerase [NAD(P)(+)] (EC 1.1.1.383); ketol-acid reductoisomerase (NAD(+)) (EC 1.1.1.382). Genes: ilvC (Hlac_0873, B9LUZ4)
  (2R)-2,3-dihydroxy-3-methylbutanoate + NADP(+) = (2S)-2-acetolactate + NADPH + H(+) [RHEA:22068]
  (2R,3R)-2,3-dihydroxy-3-methylpentanoate + NADP(+) = (S)-2-ethyl-2-hydroxy-3-oxobutanoate + NADPH + H(+) [RHEA:13493]
  (2R)-2,3-dihydroxy-3-methylbutanoate + NAD(+) = (2S)-2-acetolactate + NADH + H(+) [RHEA:30627]
Step 3 of 4: dihydroxy-acid dehydratase (EC 4.2.1.9). Genes: ilvD (Hlac_1247, B9LNA1)
  (2R,3R)-2,3-dihydroxy-3-methylpentanoate = (S)-3-methyl-2-oxopentanoate + H2O [RHEA:27694]
  (2R)-2,3-dihydroxy-3-methylbutanoate = 3-methyl-2-oxobutanoate + H2O [RHEA:24809]
Step 4 of 4: branched-chain-amino-acid transaminase (EC 2.6.1.42). Genes: ilvE (Hlac_0353, B9LSB2)
  L-valine + 2-oxoglutarate = 3-methyl-2-oxobutanoate + L-glutamate [RHEA:24813]
  L-leucine + 2-oxoglutarate = 4-methyl-2-oxopentanoate + L-glutamate [RHEA:18321]
  L-isoleucine + 2-oxoglutarate = (S)-3-methyl-2-oxopentanoate + L-glutamate [RHEA:24801]

Not placed at a step:
Other members. Genes: Hlac_0874 (B9LUZ5)
